MapMan bin: Lipid metabolism > glycerolipid biosynthesis > phosphatidate > plastidial phosphatidate biosynthesis
Species: Magnolia biondii
Database: MapMan bin assignment (PLAZA 5.0)
Identifier: 5.2.1.1
Parent bin: Lipid metabolism > glycerolipid biosynthesis > phosphatidate
Child terms with annotated genes: Lipid metabolism > glycerolipid biosynthesis > phosphatidate > plastidial phosphatidate biosynthesis > glycerol-3-phosphate acyltransferase (ATS1) (2); Lipid metabolism > glycerolipid biosynthesis > phosphatidate > plastidial phosphatidate biosynthesis > lysophosphatidate acyltransferase (ATS2) (1)

Lipid metabolism > glycerolipid biosynthesis > phosphatidate > plastidial phosphatidate biosynthesis > glycerol-3-phosphate acyltransferase (ATS1) (2):
- MBI04_g32203_MAGBIO
- MBI15_g25773_MAGBIO

Lipid metabolism > glycerolipid biosynthesis > phosphatidate > plastidial phosphatidate biosynthesis > lysophosphatidate acyltransferase (ATS2) (1):
MBI04_g39114_MAGBIO
